Pyrimidine catabolism in Acinetobacter pittii WC 136
Subsystem of AGORA2 Acinetobacter pittii WC 136, a genome-scale metabolic model of Acinetobacter pittii WC 136, version 2.01. It holds 8 reactions and 5 genes.

1. DUTP Diphosphatase (DUTPDP), EC 3.6.1.-, 3.6.1.23, 3.6.1.9
   dUTP + H2O => dUMP + H+ + Diphosphate  (cytosol)
   Genes: Acinetobacter_pittii_WC_136__.RAST.CDS.3818

2. 5-Nucleotidase (dUMP) (NTD1), EC 3.1.3.5, 3.1.3.89
   dUMP + H2O => Deoxyuridine + phosphate  (cytosol)
   Genes: Acinetobacter_pittii_WC_136__.RAST.CDS.133 or (Acinetobacter_pittii_WC_136__.RAST.CDS.92 or Acinetobacter_pittii_WC_136__.RAST.CDS.2592)

3. 5-Nucleotidase (dCMP) (NTD3), EC 3.1.3.5, 3.1.3.89
   dCMP + H2O => Deoxycytidine + phosphate  (cytosol)
   Genes: Acinetobacter_pittii_WC_136__.RAST.CDS.133

4. 5-Nucleotidase (CMP) (NTD4), EC 3.1.3.5, 3.1.3.91
   CMP + H2O => Cytidine + phosphate  (cytosol)
   Genes: Acinetobacter_pittii_WC_136__.RAST.CDS.133

5. pyrimidine nucleoside phosphorylase cytosine (PYNP1r), EC 2.4.2.2
   cytosine + alpha-D-Ribose 1-phosphate <=> Cytidine + phosphate  (cytosol)

6. 5-Nucleotidase (dTMP) (NTD5), EC 3.1.3.35, 3.1.3.5, 3.1.3.89
   dTMP + H2O => phosphate + Thymidine  (cytosol)
   Genes: Acinetobacter_pittii_WC_136__.RAST.CDS.133

7. P1,P4-Bis(5-nucleosyl)-tetraphosphate nucleotidohydrolase (UP4GH), EC 3.6.1.17
   H2O + P1,P4-Bis(5-uridyl) tetraphosphate; UppppU <=> 2 H+ + UMP + UTP  (cytosol)
   Genes: Acinetobacter_pittii_WC_136__.RAST.CDS.4086

8. 5-Nucleotidase (UMP) (NTD2), EC 3.1.3.5
   H2O + UMP => phosphate + Uridine  (cytosol)
   Genes: Acinetobacter_pittii_WC_136__.RAST.CDS.133